EMBL GEMs Stenotrophomonas ginsengisoli DSM 24757: Tyrosine, Tryptophan, and Phenylalanine Metabolism
Organism: Stenotrophomonas ginsengisoli DSM 24757
20 reactions and 19 genes.
The model file names no subsystems; reactions are grouped by the subsystem or pathway that their identifiers have in BiGG, VMH, KEGG or MetaCyc, so a group may be only a fragment of its pathway.

1. 3-deoxy-D-arabino-heptulosonate 7-phosphate synthetase, EC 2.5.1.54
   D-Erythrose 4-phosphate + H2O + Phosphoenolpyruvate -> 2-Dehydro-3-deoxy-D-arabino-heptonate 7-phosphate + Phosphate  (cytosol)
   Genes: WP_057636832.1 or WP_057638654.1

2. 3-dehydroquinate synthase, EC 4.2.3.4
   2-Dehydro-3-deoxy-D-arabino-heptonate 7-phosphate -> 3-Dehydroquinate + Phosphate  (cytosol)
   Genes: WP_057638777.1

3. 3-dehydroquinate dehydratase, irreversible, EC 4.2.1.10
   3-Dehydroquinate -> 3-Dehydroshikimate + H2O  (cytosol)
   Genes: WP_057636852.1

4. Shikimate dehydrogenase, EC 1.1.1.282
   3-Dehydroshikimate + H+ + NADPH <-> NADP+ + Shikimate  (cytosol)
   Genes: WP_057638148.1

5. Shikimate kinase, EC 2.7.1.71
   ATP + Shikimate -> ADP + H+ + Shikimate 5-phosphate  (cytosol)
   Genes: WP_057638778.1

6. 3-phosphoshikimate 1-carboxyvinyltransferase, EC 2.5.1.19
   Phosphoenolpyruvate + Shikimate 5-phosphate <-> 5-O-(1-Carboxyvinyl)-3-phosphoshikimate + Phosphate  (cytosol)
   Genes: WP_057638626.1

7. Chorismate synthase, EC 4.2.3.5
   5-O-(1-Carboxyvinyl)-3-phosphoshikimate -> Chorismate + Phosphate  (cytosol)
   Genes: WP_057638501.1

8. Anthranilate synthase, EC 4.1.3.27
   Chorismate + L-Glutamine -> Anthranilate + L-Glutamate + H+ + Pyruvate  (cytosol)
   Genes: WP_057638118.1 and WP_057638119.1

9. Anthranilate phosphoribosyltransferase, EC 2.4.2.18
   Anthranilate + 5-Phospho-alpha-D-ribose 1-diphosphate -> Diphosphate + N-(5-Phospho-D-ribosyl)anthranilate  (cytosol)
   Genes: WP_057638120.1

10. Phosphoribosylanthranilate isomerase (irreversible), EC 5.3.1.24
   N-(5-Phospho-D-ribosyl)anthranilate -> 1-(2-Carboxyphenylamino)-1-deoxy-D-ribulose 5-phosphate  (cytosol)
   Genes: WP_057638505.1

11. Indole-3-glycerol-phosphate synthase, EC 4.1.1.48
   1-(2-Carboxyphenylamino)-1-deoxy-D-ribulose 5-phosphate + H+ -> C'-(3-Indolyl)-glycerol 3-phosphate + CO2 + H2O  (cytosol)
   Genes: WP_057638121.1

12. Tryptophan synthase (indoleglycerol phosphate), EC 4.2.1.20
   C'-(3-Indolyl)-glycerol 3-phosphate + L-Serine -> Glyceraldehyde 3-phosphate + H2O + L-Tryptophan  (cytosol)
   Genes: WP_057638512.1 and WP_057638513.1

13. Tryptophan synthase (indoleglycerol phosphate), EC 4.2.1.20
   C'-(3-Indolyl)-glycerol 3-phosphate -> Glyceraldehyde 3-phosphate + Indole  (cytosol)
   Genes: WP_057638513.1

14. Tryptophan synthase (indole), EC 4.2.1.20
   Indole + L-Serine -> H2O + L-Tryptophan  (cytosol)
   Genes: WP_057638512.1

15. Phenylalanine transaminase, EC 2.6.1.9
   2-Oxoglutarate + L-Phenylalanine <-> L-Glutamate + Phenylpyruvate  (cytosol)
   Genes: WP_057636437.1 or WP_057637343.1

16. Tyrosine transaminase, EC 2.6.1.1, 2.6.1.5, 2.6.1.57
   2-Oxoglutarate + L-Tyrosine <-> 3-(4-Hydroxyphenyl)pyruvate + L-Glutamate  (cytosol)
   Genes: WP_057636437.1 or WP_057637343.1

17. Indolepyruvate ferredoxin oxidoreductase (phenylpyvurate)
   CoA + Phenylpyruvate + Ferredoxin (oxidized form 4:2) <-> CO2 + H+ + Phenylacetyl-CoA + Ferredoxin (reduced form 4:2)  (cytosol)

18. Chorismate mutase, EC 5.4.99.5
   Chorismate -> Prephenate  (cytosol)
   Genes: WP_057638625.1

19. Prephenate dehydrogenase, EC 1.3.1.12
   NAD+ + Prephenate -> 3-(4-Hydroxyphenyl)pyruvate + CO2 + NADH  (cytosol)
   Genes: WP_057638180.1 or WP_057638626.1

20. Prephenate dehydratase, EC 4.2.1.91
   H+ + Prephenate -> CO2 + H2O + Phenylpyruvate  (cytosol)
   Genes: WP_057638625.1